Organism: Ananas comosus
Source: MapMan bin assignment (PLAZA 5.0)

Genes assigned to this bin (1):
- Aco009214

MapMan bin: Amino acid metabolism > biosynthesis > aspartate family > aspartate-derived amino acids > homoserine kinase
Identifier: 4.1.2.2.5
Parent bin: Amino acid metabolism > biosynthesis > aspartate family > aspartate-derived amino acids
